Pathways of neurodegeneration - multiple diseases - Alexandromys fortis (reed vole) (part 2 of 2)
KEGG pathway mfot05022
Organism: Alexandromys fortis (reed vole) (Eukaryotes > Animals > Mammals > Rodents)
Genes are placed on KEGG's reference pathway by orthology. The organism may not use every step.

Genes:
- Ndufa1 (126488457): NADH dehydrogenase [ubiquinone] 1 alpha subcomplex subunit 1 [K03945]
- Ndufa2 (126493381): NADH dehydrogenase [ubiquinone] 1 alpha subcomplex subunit 2 [K03946]
- 126489705: NADH dehydrogenase [ubiquinone] 1 alpha subcomplex subunit 3-like [K03947]
- Ndufa3 (126493070): NADH dehydrogenase [ubiquinone] 1 alpha subcomplex subunit 3 [K03947]
- 126493187: NADH dehydrogenase [ubiquinone] 1 alpha subcomplex subunit 3-like [K03947]
- 126510209: NADH dehydrogenase [ubiquinone] 1 alpha subcomplex subunit 3-like [K03947]
- 126516031: NADH dehydrogenase [ubiquinone] 1 alpha subcomplex subunit 3-like [K03947]
- 126490692: cytochrome c oxidase subunit NDUFA4-like [K03948]
- 126491846: cytochrome c oxidase subunit NDUFA4-like [K03948]
- 126496415: cytochrome c oxidase subunit NDUFA4-like [K03948]
- 126497317: cytochrome c oxidase subunit NDUFA4-like [K03948]
- Coxfa4 (126503900): cytochrome c oxidase subunit NDUFA4 [K03948]
- 126504632: NADH dehydrogenase [ubiquinone] 1 alpha subcomplex subunit 4-like 2 [K03948]
- Coxfa4l2 (126514784): NADH dehydrogenase [ubiquinone] 1 alpha subcomplex subunit 4-like 2 [K03948]
- 126490155: LOW QUALITY PROTEIN: NADH dehydrogenase [ubiquinone] 1 alpha subcomplex subunit 5-like [K03949]
- 126501288: NADH dehydrogenase [ubiquinone] 1 alpha subcomplex subunit 5-like [K03949]
- Ndufa5 (126503936): NADH dehydrogenase [ubiquinone] 1 alpha subcomplex subunit 5 [K03949]
- Ndufa6 (126515720): NADH dehydrogenase [ubiquinone] 1 alpha subcomplex subunit 6 [K03950]
- Ndufa7 (126494056): NADH dehydrogenase [ubiquinone] 1 alpha subcomplex subunit 7 [K03951]
- Ndufa8 (126491254): NADH dehydrogenase [ubiquinone] 1 alpha subcomplex subunit 8 [K03952]
- Ndufa9 (126488476): NADH dehydrogenase [ubiquinone] 1 alpha subcomplex subunit 9, mitochondrial [K03953]
- Ndufa10 (126514264): NADH dehydrogenase [ubiquinone] 1 alpha subcomplex subunit 10, mitochondrial isoform X1 [K03954]
- 126498075: acyl carrier protein, mitochondrial-like [K03955]
- Ndufab1 (126502390): acyl carrier protein, mitochondrial [K03955]
- Ndufa11 (126490343): NADH dehydrogenase [ubiquinone] 1 alpha subcomplex subunit 11 [K03956]
- Ndufb1 (126507225): NADH dehydrogenase [ubiquinone] 1 beta subcomplex subunit 1 [K03957]
- 126487768: NADH dehydrogenase [ubiquinone] 1 beta subcomplex subunit 2, mitochondrial-like [K03958]
- Ndufb2 (126505152): NADH dehydrogenase [ubiquinone] 1 beta subcomplex subunit 2, mitochondrial [K03958]
- Ndufb3 (126511864): NADH dehydrogenase [ubiquinone] 1 beta subcomplex subunit 3 [K03959]
- 126492690: NADH dehydrogenase [ubiquinone] 1 beta subcomplex subunit 4-like [K03960]
- 126494085: NADH dehydrogenase [ubiquinone] 1 beta subcomplex subunit 4-like [K03960]
- Ndufb4 (126505812): NADH dehydrogenase [ubiquinone] 1 beta subcomplex subunit 4 [K03960]
- Ndufb5 (126499252): NADH dehydrogenase [ubiquinone] 1 beta subcomplex subunit 5, mitochondrial [K03961]
- Ndufb6 (126503634): NADH dehydrogenase [ubiquinone] 1 beta subcomplex subunit 6 isoform X1 [K03962]
- Ndufb7 (126487757): NADH dehydrogenase [ubiquinone] 1 beta subcomplex subunit 7 [K03963]
- Ndufb8 (126503834): NADH dehydrogenase [ubiquinone] 1 beta subcomplex subunit 8, mitochondrial [K03964]
- Ndufb9 (126503423): NADH dehydrogenase [ubiquinone] 1 beta subcomplex subunit 9 [K03965]
- Ndufb10 (126497451): NADH dehydrogenase [ubiquinone] 1 beta subcomplex subunit 10 [K03966]
- Ndufc1 (126499235): NADH dehydrogenase [ubiquinone] 1 subunit C1, mitochondrial [K03967]
- Ndufc2 (126508996): NADH dehydrogenase [ubiquinone] 1 subunit C2 [K03968]
- Chrm1 (126498481): muscarinic acetylcholine receptor M1 [K04129]
- Chrm3 (126501568): muscarinic acetylcholine receptor M3 [K04131]
- Chrm5 (126496811): muscarinic acetylcholine receptor M5 [K04133]
- Gpr37 (126503925): prosaposin receptor [K04243]
- Ppp3ca (126491266): protein phosphatase 3 catalytic subunit alpha [K04348; EC 3.1.3.16]
- Ppp3cb (126491367): serine/threonine-protein phosphatase 2B catalytic subunit beta isoform isoform X1 [K04348; EC 3.1.3.16]
- Bdnf (126490405): brain-derived neurotrophic factor [K04355]
- Braf (126505149): serine/threonine-protein kinase B-raf isoform X1 [K04365; EC 2.7.11.1]
- Raf1 (126505550): RAF proto-oncogene serine/threonine-protein kinase isoform X1 [K04366; EC 2.7.11.1]
- Map2k1 (126507499): dual specificity mitogen-activated protein kinase kinase 1 isoform X1 [K04368; EC 2.7.12.2]
- Map2k2 (126489299): dual specificity mitogen-activated protein kinase kinase 2 isoform X1 [K04369; EC 2.7.12.2]
- Mapk1 (126489023): mitogen-activated protein kinase 1 [K04371; EC 2.7.11.24]
- Mapk3 (126515955): mitogen-activated protein kinase 3 [K04371; EC 2.7.11.24]
- Atf4 (126515727): cyclic AMP-dependent transcription factor ATF-4 [K04374]
- Mapt (126487542): microtubule-associated protein tau isoform X1 [K04380]
- Il1a (126496717): interleukin-1 alpha isoform X1 [K04383]
- Axin2 (126514995): axin-2 [K04385]
- Faslg (126511310): tumor necrosis factor ligand superfamily member 6 [K04389]
- Fas (126511231): tumor necrosis factor receptor superfamily member 6 [K04390]
- Rac1 (126489822): ras-related C3 botulinum toxin substrate 1 isoform X1 [K04392]
- Casp7 (126506297): caspase-7 [K04397; EC 3.4.22.60]
- Casp8 (126511842): caspase-8 isoform X1 [K04398; EC 3.4.22.61]
- Casp9 (126509557): caspase-9 [K04399; EC 3.4.22.62]
- Map3k10 (126492541): mitogen-activated protein kinase kinase kinase 10 isoform X1 [K04418; EC 2.7.11.25]
- Map3k5 (126511959): mitogen-activated protein kinase kinase kinase 5 [K04426; EC 2.7.11.25]
- Map2k7 (126491615): dual specificity mitogen-activated protein kinase kinase 7 isoform X1 [K04431; EC 2.7.12.2]
- Map2k3 (126514653): dual specificity mitogen-activated protein kinase kinase 3 isoform X1 [K04432; EC 2.7.12.2]
- Map2k6 (126500469): dual specificity mitogen-activated protein kinase kinase 6 isoform X1 [K04433; EC 2.7.12.2]
- Mapk8 (126500615): mitogen-activated protein kinase 8 isoform X1 [K04440; EC 2.7.11.24]
- Mapk10 (126509741): mitogen-activated protein kinase 10 isoform X1 [K04440; EC 2.7.11.24]
- Mapk9 (126511413): mitogen-activated protein kinase 9 isoform X1 [K04440; EC 2.7.11.24]
- Mapk12 (126492719): mitogen-activated protein kinase 12 isoform X1 [K04441; EC 2.7.11.24]
- Mapk11 (126492755): mitogen-activated protein kinase 11 isoform X1 [K04441; EC 2.7.11.24]
- Mapk13 (126501977): mitogen-activated protein kinase 13 isoform X1 [K04441; EC 2.7.11.24]
- Mapk14 (126502008): mitogen-activated protein kinase 14 isoform X1 [K04441; EC 2.7.11.24]
- Ddit3 (126514795): DNA damage-inducible transcript 3 protein [K04452]
- Psen1 (126515147): presenilin-1 [K04505; EC 3.4.23.-]
- Camk2g (126491386): calcium/calmodulin-dependent protein kinase type II subunit gamma isoform X1 [K04515; EC 2.7.11.17]
- Camk2b (126500968): calcium/calmodulin-dependent protein kinase type II subunit beta isoform X1 [K04515; EC 2.7.11.17]
- Camk2d (126501684): calcium/calmodulin-dependent protein kinase type II subunit delta isoform X1 [K04515; EC 2.7.11.17]
- Camk2a (126511114): calcium/calmodulin-dependent protein kinase type II subunit alpha isoform X1 [K04515; EC 2.7.11.17]
- Il1b (126496850): interleukin-1 beta [K04519]
- App (126499372): amyloid beta A4 protein [K04520]
- Psen2 (126502217): presenilin 2 [K04522; EC 3.4.23.-]
- Snca (126513793): alpha-synuclein [K04528]
- Htt (126500753): huntingtin isoform X1 [K04533]
- Ube2l3 (126488985): ubiquitin-conjugating enzyme E2 L3 isoform X1 [K04552; EC 2.3.2.23]
- 126492960: ubiquitin-conjugating enzyme E2 L3-like [K04552; EC 2.3.2.23]
- 126501082: ubiquitin-conjugating enzyme E2 L3-like [K04552; EC 2.3.2.23]
- 126509559: ubiquitin-conjugating enzyme E2 L3 [K04552; EC 2.3.2.23]
- Ube2l6 (126487844): ubiquitin/ISG15-conjugating enzyme E2 L6 isoform X1 [K04553; EC 2.3.2.23]
- Ube2j2 (126493188): ubiquitin-conjugating enzyme E2 J2 [K04554; EC 2.3.2.23]
- Ube2g2 (126500152): ubiquitin-conjugating enzyme E2 G2 [K04555; EC 2.3.2.23]
- Prkn (126497719): E3 ubiquitin-protein ligase parkin isoform X1 [K04556; EC 2.3.2.31]
- Septin5 (126489024): septin-5 isoform X1 [K04557]
- Sncaip (126506035): synphilin-1 [K04558]
- Hip1 (126492727): huntingtin-interacting protein 1 isoform X1 [K04559]
- Stx1a (126492733): syntaxin-1A isoform X1 [K04560]
- Sod1 (126515286): superoxide dismutase [Cu-Zn] [K04565; EC 1.15.1.1]
- Ccs (126498483): copper chaperone for superoxide dismutase [K04569]
- Bcl2l1 (126506891): Bcl-2-like 1 (apoptosis regulator Bcl-X) [K04570]
- Nefl (126488416): neurofilament light polypeptide [K04572]
- Nefm (126488420): neurofilament medium polypeptide [K04573]
- Nefh (126500871): neurofilament heavy polypeptide [K04574]
- Als2 (126511813): amyotrophic lateral sclerosis 2 protein [K04575]
- Grm1 (126513312): metabotropic glutamate receptor 1 [K04603]
- Grm5 (126491505): metabotropic glutamate receptor 5 [K04604]
- 126510731: guanine nucleotide-binding protein G(q) subunit alpha [K04634]
- Ift57 (126514500): intraflagellar transport protein 57 homolog isoform X1 [K04638]
- Hap1 (126510351): huntingtin-associated protein 1 isoform X1 [K04647]
- Dctn1 (126515315): dynactin subunit 1 isoform X1 [K04648]
- Bid (126514820): BH3 interacting domain death agonist [K04726]
- Rela (126498562): transcription factor p65 isoform X1 [K04735]
- Chrna7 (126500291): nicotinic acetylcholine receptor alpha-7 [K04809]
- Cacna1b (126500249): voltage-dependent calcium channel N type alpha-1B [K04849]
- Cacna1c (126505446): voltage-dependent calcium channel L type alpha-1C [K04850]
- Cacna1d (126511130): voltage-dependent calcium channel L type alpha-1D [K04851]
- Cacna1f (126512843): voltage-dependent calcium channel L type alpha-1F [K04853]
- Cacna1s (126505025): voltage-dependent calcium channel L type alpha-1S [K04857]
- Itpr1 (126490074): inositol 1,4,5-triphosphate receptor type 1 [K04958]
- Itpr2 (126515231): inositol 1,4,5-triphosphate receptor type 2 [K04959]
- Itpr3 (126499493): inositol 1,4,5-triphosphate receptor type 3 [K04960]
- Ryr1 (126486804): ryanodine receptor 1 [K04961]
- Ryr2 (126501578): ryanodine receptor 2 [K04962]
- Ryr3 (126496804): ryanodine receptor 3 [K04963]
- Trpc3 (126499309): short transient receptor potential channel 3 isoform X1 [K04966]
- Slc6a3 (126503802): solute carrier family 6 (neurotransmitter transporter, dopamine) member 3 [K05036]
- Tnfrsf1b (126508214): tumor necrosis factor receptor superfamily member 1B [K05141]
- Gria1 (126510905): glutamate receptor 1 [K05197]
- Gria2 (126511550): glutamate receptor 2 [K05198]
- Gria3 (126486565): glutamate receptor 3 [K05199]
- Gria4 (126491718): glutamate receptor 4 [K05200]
- Grin1 (126509261): glutamate receptor ionotropic, NMDA 1 [K05208]
- Grin2a (126498437): glutamate receptor ionotropic, NMDA 2A [K05209]
- Grin2b (126489172): glutamate receptor ionotropic, NMDA 2B [K05210]
- Grin2c (126500346): glutamate receptor ionotropic, NMDA 2C [K05211]
- Grin2d (126488040): glutamate receptor ionotropic, NMDA 2D [K05212]
- Il6 (126491159): interleukin-6 [K05405]
- Tbk1 (126515694): serine/threonine-protein kinase TBK1 [K05410; EC 2.7.11.10]
- Csf1 (126491876): macrophage colony-stimulating factor 1 isoform X1 [K05453]
- Uchl1 (126506440): ubiquitin carboxyl-terminal hydrolase isozyme L1 [K05611; EC 3.4.19.12]
- Prnp (126496632): prion protein [K05634]
- 126505830: Parkinson disease protein 7 homolog [K05687; EC 3.5.1.124]
- Park7 (126508225): Parkinson disease protein 7 isoform X1 [K05687; EC 3.5.1.124]
- 126515430: Parkinson disease protein 7 homolog [K05687; EC 3.5.1.124]
- Pink1 (126508043): serine/threonine-protein kinase PINK1, mitochondrial [K05688; EC 2.7.11.1]
- Atp2a1 (126488249): sarcoplasmic/endoplasmic reticulum calcium ATPase 1 isoform X1 [K05853; EC 7.2.2.10]
- Atp2a2 (126511737): sarcoplasmic/endoplasmic reticulum calcium ATPase 2 isoform X1 [K05853; EC 7.2.2.10]
- Atp2a3 (126514016): sarcoplasmic/endoplasmic reticulum calcium ATPase 3 isoform X1 [K05853; EC 7.2.2.10]
- Plcb1 (126494829): 1-phosphatidylinositol 4,5-bisphosphate phosphodiesterase beta-1 isoform X1 [K05858; EC 3.1.4.11]
- Plcb4 (126496688): 1-phosphatidylinositol 4,5-bisphosphate phosphodiesterase beta-4 isoform X1 [K05858; EC 3.1.4.11]
- Plcb2 (126496753): 1-phosphatidylinositol 4,5-bisphosphate phosphodiesterase beta-2 isoform X1 [K05858; EC 3.1.4.11]
- Plcb3 (126498359): 1-phosphatidylinositol 4,5-bisphosphate phosphodiesterase beta-3 [K05858; EC 3.1.4.11]
- Vdac1 (126510981): voltage-dependent anion channel protein 1 [K05862]
- Slc25a5 (126488451): solute carrier family 25 (mitochondrial adenine nucleotide translocator), member 4/5/6/31 [K05863]
- 126498665: solute carrier family 25 (mitochondrial adenine nucleotide translocator), member 4/5/6/31 [K05863]
- Slc25a31 (126499302): solute carrier family 25 (mitochondrial adenine nucleotide translocator), member 4/5/6/31 [K05863]
- Slc25a4 (126504837): solute carrier family 25 (mitochondrial adenine nucleotide translocator), member 4/5/6/31 [K05863]
- Ppid (126511556): peptidyl-prolyl cis-trans isomerase D isoform X1 [K05864; EC 5.2.1.8]
- Mfn2 (126508210): mitofusin-2 [K06030; EC 3.6.5.-]
- Ppp3r1 (126500819): serine/threonine-protein phosphatase 2B regulatory subunit [K06268]
- Ppp3r2 (126509907): serine/threonine-protein phosphatase 2B regulatory subunit [K06268]
- 126505203: proteasomal ubiquitin receptor ADRM1-like [K06691]
- Psmd9 (126504227): 26S proteasome regulatory subunit N4 [K06693]
- Mtor (126508140): serine/threonine-protein kinase mTOR [K07203; EC 2.7.11.1]
- 126491932: tubulin alpha-1C chain-like [K07374]
- 126492507: tubulin alpha-1B chain-like [K07374]
- 126493754: tubulin alpha-1A chain [K07374]
- 126493755: tubulin alpha-1A chain [K07374]
- 126493774: tubulin alpha-1C chain [K07374]
- 126495022: tubulin alpha-1C chain-like [K07374]
- 126505088: tubulin alpha-1B chain [K07374]
- 126506235: tubulin alpha-1A chain-like [K07374]
- Tubal3 (126506799): tubulin alpha chain-like 3 [K07374]
- 126514895: tubulin alpha-3 chain [K07374]
- 126514896: tubulin alpha-3 chain [K07374]
- Tuba8 (126514897): tubulin alpha-8 chain isoform X1 [K07374]
- 126515208: tubulin alpha-3 chain [K07374]
- Tubb4a (126490388): tubulin beta-4A chain [K07375]
- Tubb (126494412): tubulin beta chain [K07375]
- 126501844: tubulin beta-2A chain isoform X1 [K07375]
- Tubb1 (126508018): tubulin beta-1 chain [K07375]
- Tubb4b (126509344): tubulin beta-4B chain [K07375]
- Tubb6 (126511047): tubulin beta-6 chain [K07375]
- Tubb3 (126515479): tubulin beta-3 chain [K07375]
- Prph (126493773): peripherin isoform X1 [K07607]
- Kras (126515221): GTPase KRas isoform X1 [K07827]
- Nras (126510868): GTPase NRas [K07828]
- Rab1a (126500744): ras-related protein Rab-1A [K07874]
- Rab5a (126515452): ras-related protein Rab-5A [K07887]
- Rab8a (126492230): ras-related protein Rab-8A [K07901]
- Rab39b (126490211): ras-related protein Rab-39B [K07925]
- Nox1 (126491541): NADPH oxidase 1 isoform X1 [K08008]
- Ulk2 (126514622): serine/threonine-protein kinase ULK2 isoform X1 [K08269; EC 2.7.11.1]
- Atg13 (126489797): autophagy-related protein 13 isoform X1 [K08331]
- Pik3r4 (126499888): phosphoinositide 3-kinase regulatory subunit 4 [K08333; EC 2.7.11.1]
- Becn1 (126510122): beclin-1 [K08334]
- Htra2 (126515304): serine protease HTRA2, mitochondrial [K08669; EC 3.4.21.108]
- Hsd17b10 (126494035): 3-hydroxyacyl-CoA dehydrogenase type-2 isoform X1 [K08683; EC 1.1.1.35, 1.1.1.178]
- 126487150: cytochrome c [K08738]
- 126493669: cytochrome c [K08738]
- 126497931: cytochrome c [K08738]
- 126498317: cytochrome c [K08738]
- 126498847: cytochrome c [K08738]
- Cycs (126509522): cytochrome c [K08738]
- 126513229: cytochrome c [K08738]
- Lrrk2 (126494147): leucine-rich repeat serine/threonine-protein kinase 2 [K08844; EC 2.7.11.1]
- Araf (126496069): serine/threonine-protein kinase A-Raf [K08845; EC 2.7.11.1]
- Ern1 (126514964): serine/threonine-protein kinase/endoribonuclease IRE1 [K08852; EC 2.7.11.1, 3.1.26.-]
- Eif2ak3 (126491041): eukaryotic translation initiation factor 2-alpha kinase 3 [K08860; EC 2.7.11.1]
- Csnk1a1 (126511127): casein kinase I isoform X1 [K08957; EC 2.7.11.1]
- Csnk1e (126515770): casein kinase I isoform X1 [K08960; EC 2.7.11.1]
- Xbp1 (126500785): LOW QUALITY PROTEIN: X-box-binding protein 1 [K09027]
- Atf6 (126511184): cyclic AMP-dependent transcription factor ATF-6 alpha [K09054]
- Trap1 (126497913): TNF receptor-associated protein 1 [K09488]
- Hspa5 (126513346): endoplasmic reticulum chaperone BiP [K09490; EC 5.6.1.10]
- Ppif (126499040): peptidyl-prolyl cis-trans isomerase F, mitochondrial [K09565; EC 5.2.1.8]
- Kif5c (126500212): kinesin heavy chain [K10396; EC 5.6.1.3]
- Kif5b (126507793): kinesin-1 heavy chain isoform X1 [K10396; EC 5.6.1.3]
- Kif5a (126514798): kinesin heavy chain isoform X1 [K10396; EC 5.6.1.3]
- Klc4 (126488920): kinesin light chain 4 [K10407]
- Klc3 (126490971): kinesin light chain 3 isoform X1 [K10407]
- Klc2 (126498645): kinesin light chain 2 isoform X1 [K10407]
- Klc1 (126509043): kinesin light chain 1 isoform X1 [K10407]
- Dnah11 (126487822): dynein axonemal heavy chain 11 isoform X1 [K10408]
- Dnah6 (126493273): LOW QUALITY PROTEIN: dynein axonemal heavy chain 6 [K10408]
- Dnah8 (126500166): LOW QUALITY PROTEIN: dynein axonemal heavy chain 8 [K10408]
- Dnah17 (126500386): dynein axonemal heavy chain 17 isoform X1 [K10408]
- Dnah14 (126502054): LOW QUALITY PROTEIN: dynein axonemal heavy chain 14 [K10408]
- Dnah3 (126502344): dynein axonemal heavy chain 3 [K10408]
- Dnah5 (126503263): dynein axonemal heavy chain 5 isoform X1 [K10408]
- Dnah10 (126504300): dynein axonemal heavy chain 10 isoform X1 [K10408]
- Dnah12 (126511187): dynein axonemal heavy chain 12 [K10408]
- Dnah1 (126511225): dynein axonemal heavy chain 1 isoform X1 [K10408]
- Dnah7 (126511806): LOW QUALITY PROTEIN: dynein axonemal heavy chain 7 [K10408]
- Dnah2 (126513911): LOW QUALITY PROTEIN: dynein axonemal heavy chain 2 [K10408]
- Dnah9 (126513957): LOW QUALITY PROTEIN: dynein axonemal heavy chain 9 [K10408]
- Dnai1 (126509909): dynein axonemal intermediate chain 1 isoform X1 [K10409]
- Dnali1 (126508719): axonemal dynein light intermediate polypeptide 1 [K10410]
- Dnal1 (126515182): dynein axonemal light chain 1 isoform X1 [K10411]
- Dnal4 (126515740): dynein axonemal light chain 4 [K10412]
- Dctn2 (126514794): dynactin subunit 2 [K10424]
- Dctn3 (126509883): dynactin subunit 3 [K10425]
- Dctn4 (126511009): dynactin subunit 4 [K10426]
- Dctn5 (126502388): dynactin subunit 5 [K10427]
- Dctn6 (126504401): dynactin subunit 6 [K10428]
- Map1lc3a (126507037): microtubule-associated proteins 1A\/1B light chain 3A [K10435]
- Map1lc3b (126515538): microtubule-associated proteins 1A\/1B light chain 3B [K10435]
- Ube2g1 (126513893): ubiquitin-conjugating enzyme E2 G1 [K10575; EC 2.3.2.23]
- Ube2j1 (126503653): ubiquitin-conjugating enzyme E2 J1 isoform X1 [K10578; EC 2.3.2.23]
- Uba7 (126499981): ubiquitin-like modifier-activating enzyme 7 isoform X1 [K10698; EC 6.2.1.45]
- Vapb (126508014): vesicle-associated membrane protein-associated protein B\/C isoform X1 [K10707]
- Dnai2 (126500544): dynein axonemal intermediate chain 2 isoform X1 [K11143]
- 126487507: NADH dehydrogenase [ubiquinone] 1 beta subcomplex subunit 11, mitochondrial-like [K11351]
- 126512001: NADH dehydrogenase [ubiquinone] 1 beta subcomplex subunit 11, mitochondrial-like [K11351]
- Ndufb11 (126512894): NADH dehydrogenase [ubiquinone] 1 beta subcomplex subunit 11, mitochondrial [K11351]
- Ndufa12 (126503819): NADH dehydrogenase [ubiquinone] 1 alpha subcomplex subunit 12 [K11352]
- Ndufa13 (126494376): NADH dehydrogenase [ubiquinone] 1 alpha subcomplex subunit 13 [K11353]
- Derl1 (126503517): Derlin-1 [K11519]
- Cdk5r1 (126492474): cyclin-dependent kinase 5 activator 1 [K11716]
- Dlg4 (126513894): disks large homolog 4 isoform X1 [K11828]
- Atxn3 (126507219): ataxin-3 [K11863; EC 3.4.22.-]
- Ptgs2 (126514187): prostaglandin G/H synthase 2 [K11987; EC 1.14.99.1]
- Chmp2b (126505611): charged multivesicular body protein 2b [K12192]
- Tank (126488293): TRAF family member-associated NF-kappa-B activator [K12650]
- Fus (126515932): RNA-binding protein FUS isoform X1 [K13098]
- Nos1 (126511745): LOW QUALITY PROTEIN: nitric oxide synthase, brain [K13240; EC 1.14.13.39]
- Nos2 (126492340): nitric oxide synthase, inducible isoform X1 [K13241; EC 1.14.13.39]
- Vcp (126509811): transitional endoplasmic reticulum ATPase [K13525]
- Bak1 (126499837): Bcl-2 homologous antagonist/killer [K14021]
- Sqstm1 (126511461): sequestosome-1 isoform X1 [K14381]
- Vdac2 (126491346): voltage-dependent anion channel protein 2 [K15040]
- 126509080: voltage-dependent anion channel protein 2 [K15040]
- Vdac3 (126504450): voltage-dependent anion channel protein 3 [K15041]
- Pdyn (126496125): proenkephalin-B [K15840]
- Actr1b (126496954): beta-centractin [K16575]
- Actr1a (126504643): alpha-centractin isoform X1 [K16575]
- Actr10 (126508419): actin-related protein 10 [K16576]
- Rb1cc1 (126514636): RB1-inducible coiled-coil protein 1 [K17589]
- Zfyve1 (126515144): zinc finger FYVE domain-containing protein 1 [K17603]
- Atg14 (126513832): beclin 1-associated autophagy-related key regulator isoform X1 [K17889]
- Atg2a (126498229): autophagy-related protein 2 homolog A isoform X1 [K17906]
- Atg2b (126509034): autophagy-related protein 2 homolog B isoform X1 [K17906]
- Wipi2 (126514351): WD repeat domain phosphoinositide-interacting protein 2 [K17908]
- Wipi1 (126514941): WD repeat domain phosphoinositide-interacting protein 1 [K17908]
- Ambra1 (126489749): activating molecule in BECN1-regulated autophagy protein 1 isoform X1 [K17985]
- Spg11 (126494985): spatacsin [K19026]
- Prkcb (126502354): protein kinase C beta type isoform X1 [K19662; EC 2.7.11.13]
- Prkcg (126493096): protein kinase C gamma type [K19663; EC 2.7.11.13]
- Ager (126495194): receptor for advanced glycosylation end products [K19722]
- Atg101 (126488799): autophagy-related protein 101 [K19730]
- Optn (126506726): optineurin isoform X1 [K19946]
- Sigmar1 (126509864): sigma non-opioid intracellular receptor [K20719]
- Mcu (126502264): calcium uniporter protein, mitochondrial [K20858]
- Nrbf2 (126501470): nuclear receptor-binding factor 2 isoform X1 [K21246]
- Mfn1 (126499245): mitofusin-1 isoform X1 [K21356; EC 3.6.5.-]
- Ulk1 (126488524): serine/threonine-protein kinase ULK1 [K21357; EC 2.7.11.1]
- 126496058: cytochrome b-245 heavy chain-like [K21421; EC 1.-.-.-]
- Nox4 (126491513): NADPH oxidase 4 isoform X1 [K21423; EC 1.6.3.-]
- Fig4 (126487598): phosphatidylinositol 3,5-bisphosphate 5-phosphatase [K22913; EC 3.1.3.-]
- Tardbp (126508123): TAR DNA-binding protein 43 [K23600]
- C9orf72 (126503657): guanine nucleotide exchange factor C9orf72 homolog isoform X1 [K23609]
- Wdr41 (126508557): WD repeat-containing protein 41 isoform X1 [K23610]
- Smcr8 (126514661): guanine nucleotide exchange protein SMCR8 [K23611]
- Atxn1l (126502486): ataxin-1-like [K23616]
- Sptbn2 (126498697): spectrin beta chain, non-erythrocytic 2 isoform X1 [K23932]
